MapMan bin: Lipid metabolism > lipid trafficking > endoplasmic reticulum-plastid lipid transfer > phospholipid transverse translocation > phospholipid scramblase
Species: Magnolia biondii
Database: MapMan bin assignment (PLAZA 5.0)
Identifier: 5.8.2.1.2
Parent bin: Lipid metabolism > lipid trafficking > endoplasmic reticulum-plastid lipid transfer > phospholipid transverse translocation

Genes assigned to this bin (1):
- MBI04_g21139_MAGBIO
